Pentose phosphate pathway in Psychromicrobium lacuslunae IHBB 11108

Genome GCF_000950575.1 (Actinomycetota); 7 of 8 orthologous groups present.

- Zwf, Glucose-6-phosphate dehydrogenase (COG0364; EC 1.1.1.49): UM93_RS03930 (WP_082057010.1, 524 aa), UM93_RS06300 (WP_082057036.1, 473 aa)
- Pgl, 6-phosphogluconolactonase (COG0363; EC 3.1.1.31): UM93_RS03920 (WP_045073797.1, 276 aa), UM93_RS07065 (WP_045074635.1, 260 aa)
- Gnd, 6-phosphogluconate dehydrogenase (COG0362; EC 1.1.1.44): UM93_RS06090 (WP_045074371.1, 478 aa)
- Rpe, Ribulose-5-phosphate 3-epimerase (COG0036; EC 5.1.3.1): UM93_RS03495 (WP_045073674.1, 227 aa)
- RpiB, Ribose 5-phosphate isomerase B (COG0698; EC 5.3.1.6): UM93_RS05800 (WP_045074289.1, 160 aa)
- TktA, Transketolase (COG0021; EC 2.2.1.1): UM93_RS03945 (WP_045073805.1, 713 aa)
- TalB, Transaldolase (COG0176; EC 2.2.1.2): UM93_RS03940 (WP_045073803.1, 377 aa)
Not found in this genome: RpiA (COG0120)
